Cell wall organisation > hemicellulose > xylan > biosynthesis
Lotus japonicus, MapMan bin assignment (MapMan store resource 543)

Identifier: 21.2.2.1
Parent bin: Cell wall organisation > hemicellulose > xylan
Child terms with annotated genes: Cell wall organisation > hemicellulose > xylan > biosynthesis > galacturonosyltransferase (9); Cell wall organisation > hemicellulose > xylan > biosynthesis > glucuronosyltransferase activities (8); Cell wall organisation > hemicellulose > xylan > biosynthesis > xylosyltransferase activities (6)

Cell wall organisation > hemicellulose > xylan > biosynthesis > galacturonosyltransferase (9):
lotjagi4g1v0114600 lotjagi4g1v0459900 lotjagi5g1v0019600 lotjagi2g1v0312800 lotjagi2g1v0281400 lotjagi5g1v0247700 lotjagi1g1v0417400 lotjagi5g1v0259500 lotjagi2g1v0394500

Cell wall organisation > hemicellulose > xylan > biosynthesis > glucuronosyltransferase activities (8):
lotjagi1g1v0169400, lotjagi1g1v0317600, lotjagi1g1v0773800, lotjagi1g1v0774100, lotjagi3g1v0168500, lotjagi3g1v0485500, lotjagi5g1v0028600, lotjagi5g1v0220500

Cell wall organisation > hemicellulose > xylan > biosynthesis > xylosyltransferase activities (6):
lotjagi1g1v0332400 lotjagi1g1v0693400 lotjagi1g1v0413300 lotjagi2g1v0404400 lotjagi4g1v0101200 lotjagi4g1v0422600
